Pathway: Nitrogen metabolism - Lactococcus sp. NH2-7C
KEGG pathway lacn00910
Organism: Lactococcus sp. NH2-7C (Prokaryotes > Bacteria > Bacilli > Lactococcus)
The steps and any description are KEGG's general ones. This genome's genes are matched to them by orthology.
Only part of this genome's gene assignments is listed here.
Class: Metabolism > Energy metabolism

Reactions:
* Ammonia => L-Glutamine. ATP + L-Glutamate + Ammonia <=> ADP + Orthophosphate + L-Glutamine (R00253, EC 6.3.1.2). Catalysed by glutamine synthetase: glnA (QJV49_06930).
* L-Glutamate <=> Ammonia. L-Glutamate + NADP+ + H2O <=> 2-Oxoglutarate + Ammonia + NADPH + H+ (R00248, EC 1.4.1.13). Catalysed by glutamate synthase (NADPH) large chain: gltB (QJV49_01210).
* L-Glutamine => L-Glutamate. 2 L-Glutamate + NADP+ <=> L-Glutamine + 2-Oxoglutarate + NADPH + H+ (R00114, EC 1.4.1.13). Catalysed by glutamate synthase (NADPH) large chain: gltB.
